Gluconeogenesis in Megasphaera elsdenii DSM 20460

Genome GCF_003010495.1 (Negativicutes); 3 of 6 orthologous groups present.

- PpsA, Phosphoenolpyruvate synthase/pyruvate phosphate dikinase (COG0574; EC 2.7.9.1;EC 2.7.9.2): C6362_RS01485 (WP_014015001.1, 802 aa)
  pyruvate + phosphate + ATP = phosphoenolpyruvate + AMP + diphosphate + H(+); pyruvate + ATP + H2O = phosphoenolpyruvate + AMP + phosphate + 2 H(+)
- PckA, Phosphoenolpyruvate carboxykinase, ATP-dependent (COG1866; EC 4.1.1.49): C6362_RS08895 (WP_014016994.1, 528 aa)
  oxaloacetate + ATP = phosphoenolpyruvate + ADP + CO2
- FbpC, Fructose-1,6-bisphosphatase (COG3855; EC 3.1.3.11): C6362_RS05385 (WP_014015724.1, 637 aa)
  beta-D-fructose 1,6-bisphosphate + H2O = beta-D-fructose 6-phosphate + phosphate
Not found in this genome: PckG (COG1274), Fbp (COG0158), SuhB (COG0483)
